MapMan bin: Chromatin organisation > nucleosome remodeling > ISWI chromatin remodeling complexes > ISWI-CRA complex
Species: Zostera marina
Database: MapMan bin assignment (PLAZA 5.0)
Identifier: 12.4.2.3
Parent bin: Chromatin organisation > nucleosome remodeling > ISWI chromatin remodeling complexes
Child terms with annotated genes: Chromatin organisation > nucleosome remodeling > ISWI chromatin remodeling complexes > ISWI-CRA complex > component RINGLET/RLT (2); Chromatin organisation > nucleosome remodeling > ISWI chromatin remodeling complexes > ISWI-CRA complex > component ARID5 (2); Chromatin organisation > nucleosome remodeling > ISWI chromatin remodeling complexes > ISWI-CRA complex > component FHA (1)

Chromatin organisation > nucleosome remodeling > ISWI chromatin remodeling complexes > ISWI-CRA complex > component RINGLET/RLT (2):
- Zosma01g02280
- Zosma05g12610

Chromatin organisation > nucleosome remodeling > ISWI chromatin remodeling complexes > ISWI-CRA complex > component ARID5 (2):
- Zosma04g19530
- Zosma06g17330

Chromatin organisation > nucleosome remodeling > ISWI chromatin remodeling complexes > ISWI-CRA complex > component FHA (1):
- Zosma04g02870
